# Taurine and hypotaurine metabolism - Legionella micdadei
KEGG pathway tmc00430
Organism: Legionella micdadei (Prokaryotes > Bacteria > other Gammaproteobacteria > Legionella)
Derived from the reference map by orthology, which does not show that the pathway is active here.
Class: Metabolism > Metabolism of other amino acids

Phosphate acetyltransferase-acetate kinase pathway, acetyl-CoA => acetate (module M00579, complete in this genome)
Step 1: Acetyl-CoA <=> Acetyl phosphate. Acetyl-CoA + Orthophosphate <=> CoA + Acetyl phosphate (R00230, EC 2.3.1.8). Catalysed by phosphate acetyltransferase: LMI_2295; phosphate acetyltransferase: pta (LMI_1506).
Step 2: Acetyl phosphate <=> Acetate. ATP + Acetate <=> ADP + Acetyl phosphate (R00315, EC 2.7.2.1). Catalysed by acetate kinase: ackA (LMI_1505).

Further reactions
  L-Glutamate => 2-Oxoglutarate. L-Glutamate + NAD+ + H2O <=> 2-Oxoglutarate + Ammonia + NADH + H+ (R00243, EC 1.4.1.2). Catalysed by glutamate dehydrogenase: LMI_1462, LMI_3019.
  Taurine => 5-L-Glutamyl-taurine. (5-L-Glutamyl)-peptide + Taurine <=> Peptide + 5-L-Glutamyl-taurine (R01687, EC 2.3.2.2). Catalysed by gamma-glutamyltranspeptidase / glutathione hydrolase: ggt (LMI_0302).
  L-Alanine <=> Pyruvate. L-Alanine + NAD+ + H2O <=> Pyruvate + Ammonia + NADH + H+ (R00396, EC 1.4.1.1). Catalysed by alanine dehydrogenase: ald (LMI_1172).

Modules complete in this genome
  Phosphate acetyltransferase-acetate kinase pathway, acetyl-CoA => acetate (M00579)
